Fatty acid beta-oxidation in Algibacter luteus

Class: Lipid metabolism. Proteins placed by automatic annotation (unreviewed entries).

Member: 3-hydroxyacyl-CoA dehydrogenase (EC 1.1.1.35). Genes: SAMN05216261_0084 (A0A1M5ZZ75)
  a (3S)-3-hydroxyacyl-CoA + NAD(+) = a 3-oxoacyl-CoA + NADH + H(+) [RHEA:22432]
